Pathway: Butanoate metabolism - Lachnoclostridium sp. YL32
KEGG pathway lacy00650
Organism: Lachnoclostridium sp. YL32 (Prokaryotes > Bacteria > Clostridia > Lachnoclostridium)
Genes are placed on KEGG's reference pathway by orthology. The organism may not use every step.
Class: Metabolism > Carbohydrate metabolism

## Reactions
Acetyl-CoA <=> Acetoacetyl-CoA. 2 Acetyl-CoA <=> CoA + Acetoacetyl-CoA (R00238, EC 2.3.1.9). Catalysed by acetyl-CoA C-acetyltransferase: A4V08_15580, A4V08_16630, A4V08_31440.
Propan-2-ol <=> Acetone. Propan-2-ol + NAD+ <=> Acetone + NADH + H+ (R10703, EC 1.1.1.-). Catalysed by alcohol dehydrogenase: A4V08_27260.
Pyruvate => Acetyl-CoA. Acetyl-CoA + Formate <=> CoA + Pyruvate (R00212, EC 2.3.1.54). Catalysed by formate C-acetyltransferase: A4V08_19705.
Pyruvate => (S)-2-Acetolactate. (S)-2-Acetolactate + CO2 <=> 2 Pyruvate (R00226, EC 2.2.1.6). Catalysed by acetolactate synthase I/II/III large subunit: A4V08_21450, A4V08_21950, A4V08_23505; acetolactate synthase I/III small subunit: A4V08_06960.
Pyruvate => Acetyl-CoA. 2 Reduced ferredoxin + Acetyl-CoA + CO2 + 2 H+ <=> 2 Oxidized ferredoxin + Pyruvate + CoA (R01196, EC 1.2.7.1). Catalysed by pyruvate-ferredoxin/flavodoxin oxidoreductase: A4V08_04670.
Butanal => Butanoyl-CoA. Butanal + CoA + NAD+ <=> Butanoyl-CoA + NADH + H+ (R01172, EC 1.2.1.10, 1.2.1.87). Catalysed by acetaldehyde dehydrogenase (acetylating): A4V08_24200; acetaldehyde dehydrogenase / alcohol dehydrogenase: A4V08_17660; acetaldehyde/propanal dehydrogenase: A4V08_07735.
Butanoyl-CoA => Crotonoyl-CoA. Butanoyl-CoA + FAD <=> FADH2 + Crotonoyl-CoA (R01175, EC 1.3.8.1). Catalysed by butyryl-CoA dehydrogenase: A4V08_31455.
Crotonoyl-CoA <=> (S)-3-Hydroxybutanoyl-CoA. (S)-3-Hydroxybutanoyl-CoA <=> Crotonoyl-CoA + H2O (R03026, EC 4.2.1.150). Catalysed by short-chain-enoyl-CoA hydratase: A4V08_31445.
(S)-3-Hydroxybutanoyl-CoA <=> Acetoacetyl-CoA. (S)-3-Hydroxybutanoyl-CoA + NADP+ <=> Acetoacetyl-CoA + NADPH + H+ (R01976, EC 1.1.1.157). Catalysed by 3-hydroxybutyryl-CoA dehydrogenase: A4V08_16635, A4V08_31450.
4-Hydroxybutanoic acid <=> Succinate semialdehyde. 4-Hydroxybutanoic acid + NAD+ <=> Succinate semialdehyde + NADH + H+ (R01644, EC 1.1.1.61). Catalysed by 4-hydroxybutyrate dehydrogenase: A4V08_31370.
Vinylacetyl-CoA <=> Crotonoyl-CoA (R03031, EC 5.3.3.3). Catalysed by 4-hydroxybutyryl-CoA dehydratase / vinylacetyl-CoA-Delta-isomerase: A4V08_31375.
Glutaconyl-1-CoA => Crotonoyl-CoA. Glutaconyl-1-CoA <=> Crotonoyl-CoA + CO2 (R03028, EC 1.3.8.6, 7.2.4.5). Catalysed by carboxybiotin decarboxylase: A4V08_12185, A4V08_32675; glutaconyl-CoA/methylmalonyl-CoA decarboxylase subunit gamma: A4V08_12190; glutaconyl-CoA/methylmalonyl-CoA decarboxylase subunit delta: A4V08_12195.
4-Hydroxybutanoic acid <=> 4-Hydroxybutyryl-CoA. 4-Hydroxybutanoic acid + Acetyl-CoA <=> 4-Hydroxybutyryl-CoA + Acetate (R05336, EC 2.8.3.-). Catalysed by 4-hydroxybutyrate CoA-transferase: A4V08_31380, A4V08_31385.
4-Hydroxybutyryl-CoA <=> Crotonoyl-CoA. 4-Hydroxybutyryl-CoA <=> Crotonoyl-CoA + H2O (R10782, EC 4.2.1.120). Catalysed by 4-hydroxybutyryl-CoA dehydratase / vinylacetyl-CoA-Delta-isomerase: A4V08_31375.
Succinyl-CoA => Succinate semialdehyde. Succinyl-CoA + NADPH + H+ <=> Succinate semialdehyde + NADP+ + CoA (R09280, EC 1.2.1.76). Catalysed by succinate-semialdehyde dehydrogenase: A4V08_31365.
